# Mannose type O-glycan biosynthesis - Brachybacterium saurashtrense
KEGG pathway bsau00515
Organism: Brachybacterium saurashtrense (Prokaryotes > Bacteria > Actinomycetota > Brachybacterium)
Genes are placed on KEGG's reference pathway by orthology. The organism may not use every step.
Class: Metabolism > Glycan biosynthesis and metabolism

Reactions:
- Dolichyl phosphate D-mannose + [Protein]-L-serine => (Man)1 (Ser/Thr)1. Dolichyl phosphate D-mannose + [Protein]-L-serine <=> Dolichyl phosphate + G13027 (R07620, EC 2.4.1.109). Catalysed by dolichyl-phosphate-mannose-protein mannosyltransferase: DWV08_03995.
